# Vitamin digestion and absorption - Bombus impatiens (common eastern bumble bee)
KEGG pathway bim04977
Organism: Bombus impatiens (common eastern bumble bee) (Eukaryotes > Animals > Insects > Hymenoptera)
Derived from the reference map by orthology, which does not show that the pathway is active here.
Class: Organismal Systems > Digestive system

[Interactions and regulation (reference wiring, genes placed by orthology)]
  Cubn binds 100742184 [AMN].
  Cyanocobalamin/Methylcobalamin/Cobamide coenzyme binds Cubn.

[Genes]
  Cubn (100748879): cubilin [K14616]
  100742184: protein amnionless-like [K18259]
  MRP (100742783): multidrug resistance-associated protein 1 isoform X5 [K05665; EC 7.6.2.3]
  100747803: thiamine transporter 1 [K14610]
  100745201: solute carrier family 52, riboflavin transporter, member 3-A-like [K14620]
  105681847: solute carrier family 52, riboflavin transporter, member 3-A-like [K14620]
  100743978: solute carrier family 23 member 1 [K14611]
  100746633: proton-coupled folate transporter isoform X1 [K14613]
  dsb (100745344): scavenger receptor class B member 1 [K13885]
  100741829: pancreatic triacylglycerol lipase-like [K14073; EC 3.1.1.3]
  100744825: pancreatic triacylglycerol lipase-like [K14073; EC 3.1.1.3]
  100745181: pancreatic lipase-related protein 2 isoform X2 [K14073; EC 3.1.1.3]
  100748605: phospholipase B1, membrane-associated-like [K14621; EC 3.1.1.4, 3.1.1.5]
  emp (100740839): scavenger receptor class B member 1
